A KEGG organism pathway
Organism: Labeo rohita (rohu) (Eukaryotes > Animals > Fishes > Cypriniformes)
Genes are placed on KEGG's reference pathway by orthology. The organism may not use every step.

Interactions and regulation (reference wiring, genes placed by orthology)
  gnrh3/gnrh2 activates gnrhr3 group (gnrhr3, gnrhr2, gnrhr4, gnrhr1).
  gnrhr3 group activates gnas and gnaq/gna11b/127153994 [GNA11].
  gnas activates adcy1b group (adcy1b, adcy1a, adcy2a, adcy2b, adcy3a, adcy5, adcy6a, adcy6b, adcy7, adcy8, adcy9a, adcy9b, 127182895 [ADCY3], si:dkey-206f10.1, si:ch211-132f19.7).
  adcy1b group is linked to prkacba group (prkacba, prkacaa, prkacab, prkacbb) via 3',5'-Cyclic AMP.
  prkacba group activates atf4a/atf4b by phosphorylation.
  gnaq/gna11b/127153994 [GNA11] activates plcb4a group (plcb4a, plcb3, plcb2, plcb4b, plcb1l, 127179467 [PLCB]).
  plcb4a group is linked to itpr1b group (itpr1b, itpr1a, itpr2, itpr3) via D-myo-Inositol 1,4,5-trisphosphate.
  plcb4a group is linked to prkcaa group (prkcaa, prkcab, prkcbb, prkcba, prkcda, prkcdb) via Diacylglycerol.
  itpr1b group is linked to calm3a group (calm3a, calml4b, calm2b, calm1a, calm3b, calml4a, calm2a, calm1b) via Calcium cation.
  calm3a group activates camk2d2 group (camk2d2, camk2b2, camk2b1, camk2d1, camk2g1, camk2g2, camk2a).
  prkcaa group acts indirectly on map3k1 group (map3k1, map3k2, map3k22, map3k3, map3k4), mapk7, pla2g4aa group (pla2g4aa, pla2g4ab, 127165244 [PLA2G4], 127165245 [PLA2G4], 127165246 [PLA2G4], 127157537 [PLA2G4], 127158235 [PLA2G4], 127158265 [PLA2G4], 127158631 [PLA2G4], 127158929 [PLA2G4], 127158936 [PLA2G4], 127158970 [PLA2G4], 127158974 [PLA2G4], 127179630 [PLA2G4], 127160695 [PLA2G4], 127161098 [PLA2G4]), pld2 group (pld2, pld1b, pld1a, si:ch211-168k14.2), src, ptk2ba/ptk2bb and mmp14b/mmp14a.
  prkcaa group activates raf1a/raf1b by phosphorylation.
  map3k1 group activates map2k6 by phosphorylation.
  map2k6 activates mapk14b group (mapk14b, mapk12b, mapk11, mapk12a, mapk13, mapk14a, zgc:171775) by phosphorylation.
  mmp14b/mmp14a binds mmp2.
  mmp2 activates hbegfa/hbegfb.
  hbegfa/hbegfb activates egfra/127156110 [EGFR].
  egfra/127156110 [EGFR] activates grb2a/grb2b.
  grb2a/grb2b activates sos1/sos2.
  sos1/sos2 activates hrasa group (hrasa, hrasb, kras, nras, zgc:55558).
  hrasa group activates raf1a/raf1b.
  raf1a/raf1b activates map2k1/map2k2b/map2k2a by phosphorylation.
  map2k1/map2k2b/map2k2a activates mapk1/mapk3 by phosphorylation.
  mapk1/mapk3 activates elk1 and egr1 by phosphorylation.
  src acts indirectly on cdc42l2/cdc42l/cdc42.
  src activates egfra/127156110 [EGFR] by phosphorylation.
  src indirectly activates hrasa group.
  cdc42l2/cdc42l/cdc42 acts indirectly on map3k1.
  map3k1 activates map2k4b/map2k4a/map2k7 by phosphorylation.
  map2k4b/map2k4a/map2k7 activates mapk8b group (mapk8b, mapk9, mapk8a, mapk10) by phosphorylation.
  mapk8b group activates june/jun by phosphorylation.

Genes
  gnrh3 (127179946): gonadotropin-releasing hormone 3 [K05252]
  gnrh2 (127152204): progonadoliberin-2 [K05252]
  gnrhr3 (127178189): gonadotropin releasing hormone receptor 3 isoform X1 [K04280]
  gnrhr2 (127167660): gonadotropin releasing hormone receptor 2 isoform X1 [K04280]
  gnrhr4 (127180370): gonadotropin releasing hormone receptor 4 [K04280]
  gnrhr1 (127181436): gonadotropin releasing hormone receptor 1 [K04280]
  gnas (127166815): guanine nucleotide-binding protein G(s) subunit alpha isoform X1 [K04632]
  adcy1b (127173117): adenylate cyclase type 1b isoform X1 [K08041; EC 4.6.1.1]
  adcy1a (127183422): adenylate cyclase type 1 isoform X1 [K08041; EC 4.6.1.1]
  adcy2a (127179109): adenylate cyclase type 2 isoform X1 [K08042; EC 4.6.1.1]
  adcy2b (127181325): adenylate cyclase type 2b isoform X1 [K08042; EC 4.6.1.1]
  adcy3a (127178345): adenylate cyclase type 3 isoform X1 [K08043; EC 4.6.1.1]
  127182895: adenylate cyclase type 3-like [K08043; EC 4.6.1.1]
  adcy5 (127170903): adenylate cyclase type 5 isoform X1 [K08045; EC 4.6.1.1]
  adcy6a (127154638): adenylate cyclase type 6 [K08046; EC 4.6.1.1]
  adcy6b (127154831): adenylate cyclase type 6 [K08046; EC 4.6.1.1]
  adcy7 (127167860): adenylate cyclase type 7 [K08047; EC 4.6.1.1]
  adcy8 (127175788): adenylate cyclase type 8 [K08048; EC 4.6.1.1]
  si:dkey-206f10.1 (127182519): adenylate cyclase type 8 [K08048; EC 4.6.1.1]
  si:ch211-132f19.7 (127179900): adenylate cyclase type 8 [K08048; EC 4.6.1.1]
  adcy9a (127153464): adenylate cyclase type 9 [K08049; EC 4.6.1.1]
  adcy9b (127161786): adenylate cyclase type 9 [K08049; EC 4.6.1.1]
  prkacba (127172869): protein kinase, cAMP-dependent, catalytic, beta a [K04345; EC 2.7.11.11]
  prkacaa (127159391): protein kinase, cAMP-dependent, catalytic, alpha, genome duplicate a isoform X1 [K04345; EC 2.7.11.11]
  prkacab (127168154): cAMP-dependent protein kinase catalytic subunit alpha [K04345; EC 2.7.11.11]
  prkacbb (127180703): protein kinase, cAMP-dependent, catalytic, beta b isoform X1 [K04345; EC 2.7.11.11]
  atf4a (127166992): cyclic AMP-dependent transcription factor ATF-4 [K04374]
  atf4b (127163197): activating transcription factor 4b [K04374]
  gnaq (127165849): guanine nucleotide-binding protein G(q) subunit alpha isoform X1 [K04634]
  127153994: guanine nucleotide-binding protein subunit alpha-11 isoform X1 [K04635]
  gna11b (127176505): guanine nucleotide-binding protein subunit alpha-11b [K04635]
  127179467: 1-phosphatidylinositol 4,5-bisphosphate phosphodiesterase beta-1 [K05858; EC 3.1.4.11]
  plcb4a (127179468): 1-phosphatidylinositol 4,5-bisphosphate phosphodiesterase beta-4 isoform X1 [K05858; EC 3.1.4.11]
  plcb3 (127168134): LOW QUALITY PROTEIN: 1-phosphatidylinositol 4,5-bisphosphate phosphodiesterase beta-3 [K05858; EC 3.1.4.11]
  plcb2 (127179936): 1-phosphatidylinositol 4,5-bisphosphate phosphodiesterase beta-2 [K05858; EC 3.1.4.11]
  plcb4b (127182802): 1-phosphatidylinositol 4,5-bisphosphate phosphodiesterase beta-4 isoform X1 [K05858; EC 3.1.4.11]
  plcb1l (127182984): 1-phosphatidylinositol 4,5-bisphosphate phosphodiesterase beta-1 isoform X1 [K05858; EC 3.1.4.11]
  itpr1b (127172757): LOW QUALITY PROTEIN: inositol 1,4,5-trisphosphate receptor type 1 [K04958]
  itpr1a (127166842): inositol 1,4,5-trisphosphate receptor type 1 isoform X1 [K04958]
  itpr2 (127180437): inositol 1,4,5-trisphosphate receptor type 2 [K04959]
  itpr3 (127169168): inositol 1,4,5-trisphosphate receptor type 3 isoform X1 [K04960]
  calm3a (127177273): calmodulin 3a (phosphorylase kinase, delta) isoform X1 [K02183]
  calml4b (127157137): calmodulin-like protein 4 [K02183]
  calm2b (127173904): calmodulin 2b, (phosphorylase kinase, delta) [K02183]
  calm1a (127179643): calmodulin-1a [K02183]
  calm3b (127152231): calmodulin 3b (phosphorylase kinase, delta) [K02183]
  calml4a (127168935): calmodulin-like protein 4a [K02183]
  calm2a (127175157): calmodulin 2a (phosphorylase kinase, delta) [K02183]
  calm1b (127182897): calmodulin-1b [K02183]
  camk2d2 (127169829): calcium/calmodulin-dependent protein kinase type II delta 2 chain isoform X1 [K04515; EC 2.7.11.17]
  camk2b2 (127171585): LOW QUALITY PROTEIN: calcium/calmodulin-dependent protein kinase type II subunit beta [K04515; EC 2.7.11.17]
  camk2b1 (127165937): calcium/calmodulin-dependent protein kinase (CaM kinase) II beta 1 isoform X1 [K04515; EC 2.7.11.17]
  camk2d1 (127167888): calcium/calmodulin-dependent protein kinase type II delta 1 chain isoform X1 [K04515; EC 2.7.11.17]
  camk2g1 (127174003): calcium/calmodulin-dependent protein kinase (CaM kinase) II gamma 1 isoform X1 [K04515; EC 2.7.11.17]
  camk2g2 (127174722): calcium/calmodulin-dependent protein kinase type II subunit gamma isoform X1 [K04515; EC 2.7.11.17]
  camk2a (127152422): calcium/calmodulin-dependent protein kinase type II subunit alpha isoform X1 [K04515; EC 2.7.11.17]
  prkcaa (127166764): LOW QUALITY PROTEIN: protein kinase C, alpha, a [K02677; EC 2.7.11.13]
  prkcab (127163386): LOW QUALITY PROTEIN: protein kinase C alpha type [K02677; EC 2.7.11.13]
  prkcbb (127160219): protein kinase C beta type isoform X1 [K19662; EC 2.7.11.13]
  prkcba (127163312): protein kinase C, beta a isoform X1 [K19662; EC 2.7.11.13]
  prkcda (127167169): protein kinase C, delta a [K06068; EC 2.7.11.13]
  prkcdb (127173261): protein kinase C, delta b [K06068; EC 2.7.11.13]
  cacna1c (127164112): voltage-dependent L-type calcium channel subunit alpha-1C isoform X1 [K04850]
  cacna1db (127170043): LOW QUALITY PROTEIN: voltage-dependent L-type calcium channel subunit alpha-1D [K04851]
  cacna1da (127172762): calcium channel, voltage-dependent, L type, alpha 1D subunit, a isoform X1 [K04851]
  cacna1fb (127169880): LOW QUALITY PROTEIN: calcium channel, voltage-dependent, L type, alpha 1F subunit [K04853]
  cacna1fa (127169482): voltage-dependent L-type calcium channel subunit alpha-1F [K04853]
  cacna1sa (127162533): calcium channel, voltage-dependent, L type, alpha 1S subunit, a isoform X1 [K04857]
  cacna1sb (127169628): calcium channel, voltage-dependent, L type, alpha 1S subunit, b [K04857]
  map3k1 (127171924): LOW QUALITY PROTEIN: mitogen-activated protein kinase kinase kinase 1 [K04416; EC 2.7.11.25]
  map3k2 (127166627): mitogen-activated protein kinase kinase kinase 2 [K04420; EC 2.7.11.25]
  map3k22 (127155446): mitogen-activated protein kinase kinase kinase 22 [K04421; EC 2.7.11.25]
  map3k3 (127156602): mitogen-activated protein kinase kinase kinase 3 [K04421; EC 2.7.11.25]
  map3k4 (127174736): mitogen-activated protein kinase kinase kinase 4 isoform X1 [K04428; EC 2.7.11.25]
  map2k6 (127174013): dual specificity mitogen-activated protein kinase kinase 6 isoform X1 [K04433; EC 2.7.12.2]
  zgc:171775 (127154860): STKc_p38 domain-containing protein [K04441; EC 2.7.11.24]
  mapk14b (127173065): LOW QUALITY PROTEIN: mitogen-activated protein kinase 14B [K04441; EC 2.7.11.24]
  mapk12b (127160702): mitogen-activated protein kinase 12b [K04441; EC 2.7.11.24]
  mapk11 (127160703): mitogen-activated protein kinase 11 [K04441; EC 2.7.11.24]
  mapk12a (127180572): mitogen-activated protein kinase 12 [K04441; EC 2.7.11.24]
  mapk13 (127169462): mitogen-activated protein kinase 13 [K04441; EC 2.7.11.24]
  mapk14a (127169667): mitogen-activated protein kinase 14A isoform X1 [K04441; EC 2.7.11.24]
  mapk7 (127173906): mitogen-activated protein kinase 7 [K04464; EC 2.7.11.24]
  127165244: cytosolic phospholipase A2 zeta-like [K16342; EC 3.1.1.4]
  127165245: cytosolic phospholipase A2 gamma-like [K16342; EC 3.1.1.4]
  127165246: cytosolic phospholipase A2 gamma-like [K16342; EC 3.1.1.4]
  127157537: cytosolic phospholipase A2 delta-like [K16342; EC 3.1.1.4]
  127158235: cytosolic phospholipase A2 gamma [K16342; EC 3.1.1.4]
  127158265: cytosolic phospholipase A2 gamma-like [K16342; EC 3.1.1.4]
  127158631: cytosolic phospholipase A2 zeta-like [K16342; EC 3.1.1.4]
  127158929: cytosolic phospholipase A2 gamma isoform X1 [K16342; EC 3.1.1.4]
  127158936: cytosolic phospholipase A2 gamma [K16342; EC 3.1.1.4]
  127158970: cytosolic phospholipase A2 gamma isoform X1 [K16342; EC 3.1.1.4]
  127158974: cytosolic phospholipase A2 gamma-like [K16342; EC 3.1.1.4]
  127179630: cytosolic phospholipase A2 delta-like [K16342; EC 3.1.1.4]
  pla2g4aa (127179819): cytosolic phospholipase A2 [K16342; EC 3.1.1.4]
  127160695: cytosolic phospholipase A2 gamma isoform X1 [K16342; EC 3.1.1.4]
  127161098: cytosolic phospholipase A2 gamma-like isoform X1 [K16342; EC 3.1.1.4]
  pla2g4ab (127182996): cytosolic phospholipase A2 [K16342; EC 3.1.1.4]
  si:ch211-168k14.2 (127170502): phospholipase D1 isoform X1 [K01115; EC 3.1.4.4]
  pld2 (127165554): phospholipase D2 [K01115; EC 3.1.4.4]
  pld1b (127155946): phospholipase D1 [K01115; EC 3.1.4.4]
  pld1a (127179532): phospholipase D1a [K01115; EC 3.1.4.4]
  src (127154786): proto-oncogene tyrosine-protein kinase Src isoform X1 [K05704; EC 2.7.10.2]
  cdc42l2 (127154286): cell division cycle 42 like 2 [K04393]
  cdc42l (127178154): cell division cycle 42, like [K04393]
  cdc42 (127173196): cell division control protein 42 homolog isoform X1 [K04393]
  map2k4b (127173925): dual specificity mitogen-activated protein kinase kinase 4b isoform X1 [K04430; EC 2.7.12.2]
  map2k4a (127162692): dual specificity mitogen-activated protein kinase kinase 4a isoform X1 [K04430; EC 2.7.12.2]
  map2k7 (127164041): dual specificity mitogen-activated protein kinase kinase 7 isoform X1 [K04431; EC 2.7.12.2]
  mapk8b (127173973): mitogen-activated protein kinase 8 isoform X1 [K04440; EC 2.7.11.24]
  mapk9 (127152220): mitogen-activated protein kinase 9 [K04440; EC 2.7.11.24]
  mapk8a (127174909): mitogen-activated protein kinase 8 isoform X1 [K04440; EC 2.7.11.24]
  mapk10 (127152675): mitogen-activated protein kinase 10 isoform X1 [K04440; EC 2.7.11.24]
  june (127165315): junE proto-oncogene, AP-1 transcription factor subunit [K04448]
  jun (127183046): transcription factor AP-1 [K04448]
  lhb (127175582): lutropin subunit beta [K08521]
  cga (127180244): LOW QUALITY PROTEIN: glycoprotein hormones alpha chain [K08522]
  ptk2ba (127179473): protein-tyrosine kinase 2-beta isoform X1 [K05871; EC 2.7.10.2]
  ptk2bb (127183199): protein tyrosine kinase 2 beta, b [K05871; EC 2.7.10.2]
  mmp2 (127168284): 72 kDa type IV collagenase [K01398; EC 3.4.24.24]
  mmp14b (127182330): matrix metalloproteinase-14b [K07763; EC 3.4.24.80]
  mmp14a (127168695): matrix metalloproteinase-14a [K07763; EC 3.4.24.80]
  hbegfa (127176614): heparin-binding EGF-like growth factor a [K08523]
  hbegfb (127152002): heparin-binding EGF-like growth factor b [K08523]
  egfra (127176285): epidermal growth factor receptor [K04361; EC 2.7.10.1]
  127156110: epidermal growth factor receptor [K04361; EC 2.7.10.1]
  grb2a (127167204): growth factor receptor-bound protein 2a [K04364]
  grb2b (127160635): growth factor receptor-bound protein 2b isoform X1 [K04364]
  sos1 (127172877): LOW QUALITY PROTEIN: son of sevenless homolog 1 [K03099]
  sos2 (127174997): son of sevenless homolog 2 [K03099]
  hrasa (127156808): HRas proto-oncogene, GTPase a [K02833]
  hrasb (127168650): HRas proto-oncogene, GTPase b [K02833]
  kras (127156990): GTPase KRas isoform X1 [K07827]
  zgc:55558 (127160738): GTPase KRas [K07827]
  nras (127169998): GTPase NRas [K07828]
  raf1a (127154571): raf-1 proto-oncogene, serine/threonine kinase a isoform X1 [K04366; EC 2.7.11.1]
  raf1b (127172884): RAF proto-oncogene serine/threonine-protein kinase [K04366; EC 2.7.11.1]
  map2k1 (127180735): LOW QUALITY PROTEIN: dual specificity mitogen-activated protein kinase kinase 1 [K04368; EC 2.7.12.2]
  map2k2b (127153291): dual specificity mitogen-activated protein kinase kinase 2b [K04369; EC 2.7.12.2]
  map2k2a (127153476): dual specificity mitogen-activated protein kinase kinase 2a [K04369; EC 2.7.12.2]
  mapk1 (127164820): mitogen-activated protein kinase 1 [K04371; EC 2.7.11.24]
  mapk3 (127162808): mitogen-activated protein kinase 3 [K04371; EC 2.7.11.24]
  elk1 (127169677): ETS domain-containing protein Elk-1 [K04375]
  egr1 (127175937): early growth response protein 1 [K09203]

Compounds on the reference map, across all species
Calcium cation; Diacylglycerol; Arachidonate; Phosphatidate; 3',5'-Cyclic AMP; D-myo-Inositol 1,4,5-trisphosphate

The pathway described above: GnRH signaling pathway - Labeo rohita (rohu)
KEGG pathway lroh04912
Class: Organismal Systems > Endocrine system

Gonadotropin-releasing hormone (GnRH) secretion from the hypothalamus acts upon its receptor in the anterior pituitary to regulate the production and release of the gonadotropins, LH and FSH. The GnRHR is coupled to Gq/11 proteins to activate phospholipase C which transmits its signal to diacylglycerol (DAG) and inositol 1,4,5-trisphosphate (IP3). DAG activates the intracellular protein kinase C (PKC) pathway and IP3 stimulates release of intracellular calcium. In addition to the classical Gq/11, coupling of Gs is occasionally observed in a cell-specific fashion. Signaling downstream of protein kinase C (PKC) leads to transactivation of the epidermal growth factor (EGF) receptor and activation of mitogen-activated protein kinases (MAPKs), including extracellular-signal-regulated kinase (ERK), Jun N-terminal kinase (JNK) and p38 MAPK. Active MAPKs translocate to the nucleus, resulting in activation of transcription factors and rapid induction of early genes.

Related pathways
  MAPK signaling pathway; Calcium signaling pathway; Cytokine-cytokine receptor interaction; Neuroactive ligand-receptor interaction
